Pathway: Pyrimidine metabolism - Malaciobacter molluscorum
KEGG pathway amol00240
Organism: Malaciobacter molluscorum (Prokaryotes > Bacteria > Campylobacterota > Malaciobacter)
Projected from a reference pathway through KEGG orthologs, so not all of it need apply to this organism.
Class: Metabolism > Nucleotide metabolism

Pyrimidine ribonucleotide biosynthesis, UMP => UDP/UTP,CDP/CTP (module M00052, complete in this genome):
1) UMP <=> UDP. ATP + UMP <=> ADP + UDP (R00158, EC 2.7.4.22). Catalysed by uridylate kinase: pyrH (AMOL_0753).
2) UDP <=> UTP. ATP + UDP <=> ADP + UTP (R00156, EC 2.7.4.6). Catalysed by nucleoside-diphosphate kinase: ndk (AMOL_2418).
3) UTP => CTP. ATP + UTP + Ammonia <=> ADP + Orthophosphate + CTP (R00571, EC 6.3.4.2). Catalysed by CTP synthase: pyrG (AMOL_2688). Alternatively: ATP + UTP + L-Glutamine + H2O <=> ADP + Orthophosphate + CTP + L-Glutamate (R00573, EC 6.3.4.2). Catalysed by CTP synthase: pyrG.
4) CTP <=> CDP. ATP + CDP <=> ADP + CTP (R00570, EC 2.7.4.6). Catalysed by nucleoside-diphosphate kinase: ndk.

Deoxyribonucleotide biosynthesis, ADP/GDP/CDP/UDP => dATP/dGTP/dCTP/dUTP (module M00053, complete in this genome):
1) ADP => dADP. dADP + Thioredoxin disulfide + H2O <=> Thioredoxin + ADP (R02017, EC 1.17.4.1). Catalysed by ribonucleoside-diphosphate reductase alpha chain: nrdA (AMOL_0018); ribonucleoside-diphosphate reductase beta chain: nrdB (AMOL_0019).
2) dADP => dATP. ATP + dADP <=> ADP + dATP (R01137, EC 2.7.4.6). Catalysed by nucleoside-diphosphate kinase: ndk.
3) New starting compound: GDP => dGDP. dGDP + Thioredoxin disulfide + H2O <=> GDP + Thioredoxin (R02019, EC 1.17.4.1). Catalysed by ribonucleoside-diphosphate reductase alpha chain: nrdA; ribonucleoside-diphosphate reductase beta chain: nrdB.
4) dGDP => dGTP. ATP + dGDP <=> ADP + dGTP (R01857, EC 2.7.4.6). Catalysed by nucleoside-diphosphate kinase: ndk.
5) New starting compound: CDP => dCDP. dCDP + Thioredoxin disulfide + H2O <=> Thioredoxin + CDP (R02024, EC 1.17.4.1). Catalysed by ribonucleoside-diphosphate reductase alpha chain: nrdA; ribonucleoside-diphosphate reductase beta chain: nrdB.
6) dCDP <=> dCTP. ATP + dCDP <=> ADP + dCTP (R02326, EC 2.7.4.6). Catalysed by nucleoside-diphosphate kinase: ndk.
7) New starting compound: UDP => dUDP. dUDP + Thioredoxin disulfide + H2O <=> Thioredoxin + UDP (R02018, EC 1.17.4.1). Catalysed by ribonucleoside-diphosphate reductase alpha chain: nrdA; ribonucleoside-diphosphate reductase beta chain: nrdB.
8) dUDP <=> dUTP. ATP + dUDP <=> ADP + dUTP (R02331, EC 2.7.4.6). Catalysed by nucleoside-diphosphate kinase: ndk.

De novo pyrimidine biosynthesis, glutamine (+ PRPP) => UMP (module M00051, partly present):
1) L-Glutamine => Carbamoyl phosphate. 2 ATP + L-Glutamine + HCO3- + H2O <=> 2 ADP + Orthophosphate + L-Glutamate + Carbamoyl phosphate (R00575, EC 6.3.5.5). Catalysed by carbamoyl-phosphate synthase large subunit: carB (AMOL_1205); carbamoyl-phosphate synthase small subunit: carA (AMOL_0142).
2) Carbamoyl phosphate => N-Carbamoyl-L-aspartate. Carbamoyl phosphate + L-Aspartate <=> Orthophosphate + N-Carbamoyl-L-aspartate (R01397, EC 2.1.3.2). Catalysed by aspartate carbamoyltransferase catalytic subunit: pyrB (AMOL_2432).
3) N-Carbamoyl-L-aspartate <=> (S)-Dihydroorotate. (S)-Dihydroorotate + H2O <=> N-Carbamoyl-L-aspartate (R01993, EC 3.5.2.3). Catalysed by dihydroorotase: pyrC (AMOL_2497).
4) (S)-Dihydroorotate <=> Orotate. (S)-Dihydroorotate + Quinone <=> Orotate + Hydroquinone (R01868, EC 1.3.5.2). Catalysed by dihydroorotate dehydrogenase: pyrD (AMOL_1851).
5) Orotate + 5-Phospho-alpha-D-ribose 1-diphosphate <=> Orotidine 5'-phosphate. Orotidine 5'-phosphate + Diphosphate <=> Orotate + 5-Phospho-alpha-D-ribose 1-diphosphate (R01870, EC 2.4.2.10). Catalysed by orotate phosphoribosyltransferase: pyrE (AMOL_2724).
6) Orotidine 5'-phosphate => UMP. Orotidine 5'-phosphate <=> UMP + CO2 (R00965, EC 4.1.1.23). Catalysed by orotidine-5'-phosphate decarboxylase: pyrF (AMOL_0177).

Pyrimidine deoxyribonucleotide biosynthesis, UDP => dTTP (module M00938, partly present):
1) UDP => dUDP. Reaction R02018 (nrdA, nrdB), as in step 7 of module M00053.
2) dUDP <=> dUTP. Reaction R02331 (ndk), as in step 8 of module M00053.
3) dUTP => dUMP. Reaction R02100. No gene is listed for this step.
4) dUMP => dTMP. dUMP + 5,10-Methylenetetrahydrofolate <=> Dihydrofolate + dTMP (R02101, EC 2.1.1.45). Catalysed by thymidylate synthase: thyA (AMOL_2394).
5) dTMP => dTDP. ATP + dTMP <=> ADP + dTDP (R02094, EC 2.7.4.9). Catalysed by dTMP kinase: tmk (AMOL_1688).
6) dTDP <=> dTTP. ATP + dTDP <=> ADP + dTTP (R02093, EC 2.7.4.6). Catalysed by nucleoside-diphosphate kinase: ndk.

Further reactions:
* Uracil => UMP. UMP + Diphosphate <=> Uracil + 5-Phospho-alpha-D-ribose 1-diphosphate (R00966, EC 2.4.2.9). Catalysed by uracil phosphoribosyltransferase: upp (AMOL_1906).
* UMP => Uridine. UMP + H2O <=> Uridine + Orthophosphate (R00963, EC 3.1.3.5). Catalysed by 5'/3'-nucleotidase: umpG (AMOL_2697).
* Uridine <=> Uracil. Uridine + Orthophosphate <=> Uracil + alpha-D-Ribose 1-phosphate (R01876, EC 2.4.2.2). Catalysed by purine/pyrimidine-nucleoside phosphorylase: AMOL_0810.
* dUMP => dUDP. ATP + dUMP <=> ADP + dUDP (R02098, EC 2.7.4.9). Catalysed by dTMP kinase: tmk.
* dUMP => Deoxyuridine. dUMP + H2O <=> Deoxyuridine + Orthophosphate (R02102, EC 3.1.3.5). Catalysed by 5'/3'-nucleotidase: umpG.
* dTMP => Thymidine. dTMP + H2O <=> Thymidine + Orthophosphate (R01569, EC 3.1.3.5). Catalysed by 5'/3'-nucleotidase: umpG.
* Thymidine <=> Thymine + 2-Deoxy-D-ribose 1-phosphate. Thymidine + Orthophosphate <=> Thymine + 2-Deoxy-D-ribose 1-phosphate (R01570, EC 2.4.2.2). Catalysed by purine/pyrimidine-nucleoside phosphorylase: AMOL_0810.
* dTTP => dTMP. dTTP + H2O <=> dTMP + Diphosphate (R11323, EC 3.6.1.-). Catalysed by nucleoside triphosphate pyrophosphatase: maf (AMOL_0271).
* UTP => UMP. UTP + H2O <=> UMP + Diphosphate (R00662, EC 3.6.1.-). Catalysed by nucleoside triphosphate pyrophosphatase: maf.
* UTP => dUTP. UTP + Formate <=> dUTP + CO2 + H2O (R11635, EC 1.1.98.6). Catalysed by ribonucleoside-triphosphate reductase (formate): nrdD2 (AMOL_1404).
* CTP => CMP. CTP + H2O <=> CMP + Diphosphate (R00515, EC 3.6.1.-). Catalysed by nucleoside triphosphate pyrophosphatase: maf.
* Cytosine <=> Cytidine. Cytidine + Orthophosphate <=> Cytosine + alpha-D-Ribose 1-phosphate (R02296, EC 2.4.2.2). Catalysed by purine/pyrimidine-nucleoside phosphorylase: AMOL_0810.
* CMP => Cytidine. CMP + H2O <=> Cytidine + Orthophosphate (R00511, EC 3.1.3.5). Catalysed by 5'/3'-nucleotidase: umpG.
* dCMP => dUMP. dCMP + H2O <=> dUMP + Ammonia (R01663, EC 3.5.4.12). Catalysed by dCMP deaminase: AMOL_0065.
* dCMP => Deoxycytidine. dCMP + H2O <=> Deoxycytidine + Orthophosphate (R01664, EC 3.1.3.5). Catalysed by 5'/3'-nucleotidase: umpG.
* 2'-Deoxy-5-hydroxymethylcytidine-5'-diphosphate => 2'-Deoxy-5-hydroxymethylcytidine-5'-triphosphate. 2'-Deoxy-5-hydroxymethylcytidine-5'-diphosphate + ATP <=> 2'-Deoxy-5-hydroxymethylcytidine-5'-triphosphate + ADP (R00139, EC 2.7.4.6). Catalysed by nucleoside-diphosphate kinase: ndk.
* CTP => dCTP. CTP + Formate <=> dCTP + CO2 + H2O (R11636, EC 1.1.98.6). Catalysed by ribonucleoside-triphosphate reductase (formate): nrdD2.
* 2',3'-Cyclic UMP => 3'-UMP. 2',3'-Cyclic UMP + H2O <=> 3'-UMP (R03538, EC 3.1.4.16). Catalysed by 2',3'-cyclic-nucleotide 2'-phosphodiesterase: AMOL_0471.
* 3'-UMP => Uridine. 3'-UMP + H2O <=> Uridine + Orthophosphate (R01877, EC 3.1.3.6). Catalysed by 5'/3'-nucleotidase: umpG.
* 2',3'-Cyclic CMP => 3'-CMP. 2',3'-Cyclic CMP + H2O <=> 3'-CMP (R03929, EC 3.1.4.16). Catalysed by 2',3'-cyclic-nucleotide 2'-phosphodiesterase: AMOL_0471.
* 3'-CMP => Cytidine. 3'-CMP + H2O <=> Cytidine + Orthophosphate (R02370, EC 3.1.3.6). Catalysed by 5'/3'-nucleotidase: umpG.

Modules complete in this genome:
* Pyrimidine ribonucleotide biosynthesis, UMP => UDP/UTP,CDP/CTP (M00052)
* Deoxyribonucleotide biosynthesis, ADP/GDP/CDP/UDP => dATP/dGTP/dCTP/dUTP (M00053)
